Organism: Eragrostis curvula
Source: MapMan bin assignment (PLAZA 5.0)

Adenylate isopentenyltransferase (7):
EJB05_04569, EJB05_50961, EJB05_30349, EJB05_03896, EJB05_55281, EJB05_38213, EJB05_51007

Phosphoribohydrolase (24):
EJB05_03674, EJB05_05024, EJB05_05043, EJB05_05987, EJB05_08299, EJB05_16141, EJB05_17267, EJB05_20703, EJB05_21981, EJB05_27283, EJB05_27284, EJB05_27293, EJB05_27294, EJB05_28520, EJB05_38700, EJB05_38704, EJB05_43176, EJB05_43786, EJB05_43793, EJB05_52595, EJB05_52826, EJB05_53665, EJB05_55633, EJB05_57042

MapMan bin: Phytohormone action > cytokinin > biosynthesis
Identifier: 11.4.1
Parent bin: Phytohormone action > cytokinin
Child terms with annotated genes: Phytohormone action > cytokinin > biosynthesis > adenylate isopentenyltransferase (7); Phytohormone action > cytokinin > biosynthesis > cytokinin phosphoribohydrolase (24)
